# PSME_00043807 targets

Organism: Pseudotsuga menziesii
Source: PlantRegMap
Method: promoter scan with the factor's binding motif, no further support

Genes with the motif in their promoter (1854):
PSME_00000001, PSME_00000019, PSME_00000024, PSME_00000058, PSME_00000108, PSME_00000113, PSME_00000149, PSME_00000154, PSME_00000172, PSME_00000202, PSME_00000229, PSME_00000243, PSME_00000255, PSME_00000317, PSME_00000321, PSME_00000332, PSME_00000357, PSME_00000447, PSME_00000463, PSME_00000481, PSME_00000509, PSME_00000515, PSME_00000580, PSME_00000581, PSME_00000605,
PSME_00000615, PSME_00000616, PSME_00000628, PSME_00000649, PSME_00000652, PSME_00000724, PSME_00000732, PSME_00000736, PSME_00000756, PSME_00000775, PSME_00000781, PSME_00000791, PSME_00000804, PSME_00000825, PSME_00000846, PSME_00000869, PSME_00000882, PSME_00000916, PSME_00000921, PSME_00000960, PSME_00001022, PSME_00001063, PSME_00001141, PSME_00001145, PSME_00001174,
PSME_00001194, PSME_00001220, PSME_00001221, PSME_00001222, PSME_00001241, PSME_00001259, PSME_00001263, PSME_00001264, PSME_00001288, PSME_00001299, PSME_00001301, PSME_00001302, PSME_00001333, PSME_00001345, PSME_00001347, PSME_00001349, PSME_00001398, PSME_00001450, PSME_00001454, PSME_00001459, PSME_00001498, PSME_00001525, PSME_00001556, PSME_00001609, PSME_00001618,
PSME_00001677, PSME_00001744, PSME_00001779, PSME_00001803, PSME_00001805, PSME_00001830, PSME_00001849, PSME_00001850, PSME_00001860, PSME_00001871, PSME_00001983, PSME_00001997, PSME_00002013, PSME_00002033, PSME_00002060, PSME_00002067, PSME_00002165, PSME_00002238, PSME_00002273, PSME_00002281, PSME_00002282, PSME_00002318, PSME_00002319, PSME_00002323, PSME_00002326,
PSME_00002328, PSME_00002371, PSME_00002427, PSME_00002450, PSME_00002498, PSME_00002547, PSME_00002559, PSME_00002578, PSME_00002664, PSME_00002669, PSME_00002685, PSME_00002694, PSME_00002715, PSME_00002721, PSME_00002762, PSME_00002801, PSME_00002817, PSME_00002839, PSME_00003013, PSME_00003041, PSME_00003058, PSME_00003142, PSME_00003150, PSME_00003152, PSME_00003205,
PSME_00003208, PSME_00003217, PSME_00003232, PSME_00003254, PSME_00003323, PSME_00003328, PSME_00003332, PSME_00003372, PSME_00003406, PSME_00003443, PSME_00003520, PSME_00003522, PSME_00003527, PSME_00003531, PSME_00003602, PSME_00003603, PSME_00003637, PSME_00003652, PSME_00003676, PSME_00003678, PSME_00003698, PSME_00003736, PSME_00003737, PSME_00003740, PSME_00003744,
PSME_00003745, PSME_00003777, PSME_00003781, PSME_00003796, PSME_00003807, PSME_00003813, PSME_00003821, PSME_00003828, PSME_00003849, PSME_00003867, PSME_00003922, PSME_00003923, PSME_00003963, PSME_00003966, PSME_00004025, PSME_00004114, PSME_00004191, PSME_00004229, PSME_00004292, PSME_00004318, PSME_00004348, PSME_00004435, PSME_00004451, PSME_00004455, PSME_00004481,
PSME_00004485, PSME_00004497, PSME_00004535, PSME_00004577, PSME_00004718, PSME_00004722, PSME_00004723, PSME_00004756, PSME_00004780, PSME_00004782, PSME_00004783, PSME_00004867, PSME_00004902, PSME_00004906, PSME_00004921, PSME_00004922, PSME_00004935, PSME_00004940, PSME_00004950, PSME_00004954, PSME_00005005, PSME_00005097, PSME_00005133, PSME_00005148, PSME_00005239,
PSME_00005242, PSME_00005255, PSME_00005260, PSME_00005288, PSME_00005305, PSME_00005362, PSME_00005387, PSME_00005395, PSME_00005636, PSME_00005649, PSME_00005720, PSME_00005790, PSME_00005794, PSME_00005808, PSME_00005812, PSME_00005813, PSME_00005886, PSME_00005889, PSME_00005921, PSME_00005933, PSME_00005945, PSME_00006001, PSME_00006032, PSME_00006033, PSME_00006056,
PSME_00006084, PSME_00006085, PSME_00006224, PSME_00006244, PSME_00006249, PSME_00006257, PSME_00006276, PSME_00006291, PSME_00006317, PSME_00006338, PSME_00006452, PSME_00006462, PSME_00006480, PSME_00006485, PSME_00006547, PSME_00006569, PSME_00006621, PSME_00006653, PSME_00006656, PSME_00006680, PSME_00006712, PSME_00006722, PSME_00006748, PSME_00006761, PSME_00006785,
PSME_00006841, PSME_00006875, PSME_00006920, PSME_00006943, PSME_00007020, PSME_00007035, PSME_00007058, PSME_00007064, PSME_00007078, PSME_00007187, PSME_00007211, PSME_00007243, PSME_00007255, PSME_00007286, PSME_00007313, PSME_00007389, PSME_00007391, PSME_00007472, PSME_00007488, PSME_00007497, PSME_00007596, PSME_00007597, PSME_00007599, PSME_00007608, PSME_00007609,
PSME_00007647, PSME_00007655, PSME_00007673, PSME_00007676, PSME_00007680, PSME_00007695, PSME_00007747, PSME_00007785, PSME_00007786, PSME_00007798, PSME_00007817, PSME_00007833, PSME_00007836, PSME_00007854, PSME_00007869, PSME_00007901, PSME_00007921, PSME_00007974, PSME_00008027, PSME_00008029, PSME_00008106, PSME_00008123, PSME_00008136, PSME_00008167, PSME_00008190,
PSME_00008230, PSME_00008233, PSME_00008242, PSME_00008294, PSME_00008320, PSME_00008416, PSME_00008426, PSME_00008430, PSME_00008467, PSME_00008511, PSME_00008513, PSME_00008640, PSME_00008743, PSME_00008776, PSME_00008827, PSME_00008898, PSME_00008945, PSME_00009056, PSME_00009072, PSME_00009085, PSME_00009088, PSME_00009158, PSME_00009171, PSME_00009210, PSME_00009212,
PSME_00009213, PSME_00009216, PSME_00009230, PSME_00009356, PSME_00009363, PSME_00009402, PSME_00009405, PSME_00009418, PSME_00009458, PSME_00009473, PSME_00009695, PSME_00009746, PSME_00009787, PSME_00009803, PSME_00009828, PSME_00009860, PSME_00009866, PSME_00009893, PSME_00009910, PSME_00009939, PSME_00009969, PSME_00009992, PSME_00010000, PSME_00010020, PSME_00010049,
PSME_00010107, PSME_00010133, PSME_00010156, PSME_00010193, PSME_00010269, PSME_00010281, PSME_00010303, PSME_00010422, PSME_00010426, PSME_00010477, PSME_00010492, PSME_00010520, PSME_00010642, PSME_00010699, PSME_00010717, PSME_00010733, PSME_00010737, PSME_00010823, PSME_00010855, PSME_00010881, PSME_00011005, PSME_00011037, PSME_00011039, PSME_00011082, PSME_00011103,
PSME_00011123, PSME_00011140, PSME_00011143, PSME_00011145, PSME_00011196, PSME_00011251, PSME_00011252, PSME_00011263, PSME_00011312, PSME_00011356, PSME_00011431, PSME_00011442, PSME_00011472, PSME_00011492, PSME_00011493, PSME_00011522, PSME_00011560, PSME_00011603, PSME_00011604, PSME_00011605, PSME_00011619, PSME_00011623, PSME_00011631, PSME_00011716, PSME_00011733,
PSME_00011749, PSME_00011801, PSME_00011826, PSME_00011860, PSME_00011913, PSME_00011969, PSME_00011996, PSME_00012021, PSME_00012028, PSME_00012067, PSME_00012076, PSME_00012088, PSME_00012112, PSME_00012113, PSME_00012115, PSME_00012130, PSME_00012135, PSME_00012154, PSME_00012168, PSME_00012237, PSME_00012238, PSME_00012301, PSME_00012313, PSME_00012346, PSME_00012355,
PSME_00012368, PSME_00012638, PSME_00012647, PSME_00012682, PSME_00012772, PSME_00012793, PSME_00012810, PSME_00012981, PSME_00012994, PSME_00013025, PSME_00013032, PSME_00013082, PSME_00013091, PSME_00013222, PSME_00013264, PSME_00013351, PSME_00013372, PSME_00013386, PSME_00013387, PSME_00013404, PSME_00013409, PSME_00013410, PSME_00013486, PSME_00013505, PSME_00013562,
PSME_00013602, PSME_00013642, PSME_00013643, PSME_00013656, PSME_00013667, PSME_00013718, PSME_00013726, PSME_00013734, PSME_00013745, PSME_00013760, PSME_00013797, PSME_00013803, PSME_00013819, PSME_00013834, PSME_00013879, PSME_00013953, PSME_00013957, PSME_00013958, PSME_00013974, PSME_00014034, PSME_00014045, PSME_00014069, PSME_00014138, PSME_00014155, PSME_00014156,
PSME_00014158, PSME_00014164, PSME_00014190, PSME_00014217, PSME_00014266, PSME_00014278, PSME_00014291, PSME_00014329, PSME_00014332, PSME_00014437, PSME_00014441, PSME_00014486, PSME_00014495, PSME_00014508, PSME_00014520, PSME_00014554, PSME_00014576, PSME_00014586, PSME_00014671, PSME_00014683, PSME_00014687, PSME_00014702, PSME_00014704, PSME_00014727, PSME_00014728,
PSME_00014731, PSME_00014735, PSME_00014750, PSME_00014777, PSME_00014811, PSME_00014820, PSME_00014833, PSME_00014859, PSME_00014878, PSME_00014883, PSME_00014890, PSME_00014937, PSME_00014943, PSME_00015014, PSME_00015019, PSME_00015136, PSME_00015149, PSME_00015233, PSME_00015292, PSME_00015327, PSME_00015342, PSME_00015389, PSME_00015407, PSME_00015409, PSME_00015432,
PSME_00015441, PSME_00015470, PSME_00015484, PSME_00015488, PSME_00015489, PSME_00015518, PSME_00015546, PSME_00015556, PSME_00015557, PSME_00015603, PSME_00015665, PSME_00015805, PSME_00015808, PSME_00015816, PSME_00015861, PSME_00015893, PSME_00015959, PSME_00015962, PSME_00015998, PSME_00016009, PSME_00016101, PSME_00016181, PSME_00016225, PSME_00016232, PSME_00016250,
PSME_00016311, PSME_00016319, PSME_00016339, PSME_00016370, PSME_00016437, PSME_00016470, PSME_00016484, PSME_00016518, PSME_00016520, PSME_00016538, PSME_00016601, PSME_00016602, PSME_00016681, PSME_00016729, PSME_00016843, PSME_00016864, PSME_00016871, PSME_00016898, PSME_00016911, PSME_00016966, PSME_00016998, PSME_00017023, PSME_00017025, PSME_00017115, PSME_00017125,
PSME_00017196, PSME_00017208, PSME_00017212, PSME_00017321, PSME_00017331, PSME_00017342, PSME_00017343, PSME_00017386, PSME_00017403, PSME_00017428, PSME_00017466, PSME_00017529, PSME_00017536, PSME_00017620, PSME_00017667, PSME_00017810, PSME_00017838, PSME_00017843, PSME_00017850, PSME_00017914, PSME_00017976, PSME_00017980, PSME_00018009, PSME_00018071, PSME_00018118,
PSME_00018132, PSME_00018272, PSME_00018286, PSME_00018351, PSME_00018396, PSME_00018430, PSME_00018450, PSME_00018514, PSME_00018529, PSME_00018541, PSME_00018590, PSME_00018633, PSME_00018635, PSME_00018663, PSME_00018689, PSME_00018719, PSME_00018755, PSME_00018807, PSME_00018858, PSME_00018952, PSME_00018997, PSME_00019002, PSME_00019059, PSME_00019062, PSME_00019073,
PSME_00019153, PSME_00019231, PSME_00019247, PSME_00019268, PSME_00019319, PSME_00019344, PSME_00019366, PSME_00019400, PSME_00019414, PSME_00019439, PSME_00019451, PSME_00019458, PSME_00019466, PSME_00019475, PSME_00019500, PSME_00019513, PSME_00019517, PSME_00019518, PSME_00019580, PSME_00019644, PSME_00019648, PSME_00019697, PSME_00019701, PSME_00019748, PSME_00019828,
PSME_00019847, PSME_00019863, PSME_00019943, PSME_00019976, PSME_00019981, PSME_00020004, PSME_00020037, PSME_00020077, PSME_00020114, PSME_00020180, PSME_00020181, PSME_00020186, PSME_00020195, PSME_00020236, PSME_00020238, PSME_00020239, PSME_00020273, PSME_00020307, PSME_00020364, PSME_00020414, PSME_00020424, PSME_00020445, PSME_00020469, PSME_00020473, PSME_00020529,
PSME_00020531, PSME_00020547, PSME_00020562, PSME_00020590, PSME_00020609, PSME_00020613, PSME_00020622, PSME_00020648, PSME_00020657, PSME_00020658, PSME_00020665, PSME_00020677, PSME_00020688, PSME_00020694, PSME_00020710, PSME_00020822, PSME_00020826, PSME_00020834, PSME_00020843, PSME_00020844, PSME_00020846, PSME_00020855, PSME_00020869, PSME_00020875, PSME_00020924,
PSME_00020936, PSME_00021002, PSME_00021012, PSME_00021023, PSME_00021025, PSME_00021030, PSME_00021102, PSME_00021148, PSME_00021176, PSME_00021215, PSME_00021243, PSME_00021253, PSME_00021283, PSME_00021288, PSME_00021324, PSME_00021329, PSME_00021347, PSME_00021351, PSME_00021413, PSME_00021420, PSME_00021424, PSME_00021426, PSME_00021513, PSME_00021530, PSME_00021546,
PSME_00021565, PSME_00021637, PSME_00021650, PSME_00021660, PSME_00021670, PSME_00021818, PSME_00021827, PSME_00021830, PSME_00021867, PSME_00021903, PSME_00021951, PSME_00021964, PSME_00021979, PSME_00021987, PSME_00022004, PSME_00022014, PSME_00022094, PSME_00022119, PSME_00022126, PSME_00022168, PSME_00022171, PSME_00022298, PSME_00022345, PSME_00022355, PSME_00022362,
PSME_00022419, PSME_00022451, PSME_00022488, PSME_00022501, PSME_00022536, PSME_00022561, PSME_00022569, PSME_00022586, PSME_00022590, PSME_00022595, PSME_00022636, PSME_00022681, PSME_00022687, PSME_00022715, PSME_00022730, PSME_00022743, PSME_00022744, PSME_00022772, PSME_00022886, PSME_00022906, PSME_00022926, PSME_00023023, PSME_00023085, PSME_00023090, PSME_00023110,
PSME_00023131, PSME_00023165, PSME_00023193, PSME_00023214, PSME_00023243, PSME_00023298, PSME_00023302, PSME_00023330, PSME_00023335, PSME_00023341, PSME_00023346, PSME_00023348, PSME_00023482, PSME_00023491, PSME_00023513, PSME_00023549, PSME_00023559, PSME_00023568, PSME_00023605, PSME_00023606, PSME_00023642, PSME_00023778, PSME_00023787, PSME_00023796, PSME_00023836,
PSME_00023872, PSME_00023910, PSME_00023930, PSME_00023938, PSME_00023969, PSME_00023970, PSME_00023976, PSME_00023988, PSME_00023989, PSME_00024020, PSME_00024089, PSME_00024120, PSME_00024158, PSME_00024219, PSME_00024229, PSME_00024231, PSME_00024246, PSME_00024302, PSME_00024307, PSME_00024325, PSME_00024329, PSME_00024351, PSME_00024369, PSME_00024476, PSME_00024530,
PSME_00024535, PSME_00024538, PSME_00024541, PSME_00024570, PSME_00024611, PSME_00024679, PSME_00024735, PSME_00024748, PSME_00024756, PSME_00024826, PSME_00024850, PSME_00024855, PSME_00024902, PSME_00025016, PSME_00025032, PSME_00025078, PSME_00025085, PSME_00025088, PSME_00025144, PSME_00025177, PSME_00025188, PSME_00025209, PSME_00025218, PSME_00025235, PSME_00025243,
PSME_00025269, PSME_00025294, PSME_00025309, PSME_00025316, PSME_00025425, PSME_00025454, PSME_00025466, PSME_00025523, PSME_00025527, PSME_00025542, PSME_00025547, PSME_00025557, PSME_00025584, PSME_00025660, PSME_00025688, PSME_00025699, PSME_00025746, PSME_00025759, PSME_00025780, PSME_00025793, PSME_00025813, PSME_00025836, PSME_00025843, PSME_00025849, PSME_00025896,
PSME_00025928, PSME_00025929, PSME_00025930, PSME_00025949, PSME_00026040, PSME_00026076, PSME_00026204, PSME_00026278, PSME_00026299, PSME_00026301, PSME_00026305, PSME_00026356, PSME_00026501, PSME_00026522, PSME_00026566, PSME_00026620, PSME_00026638, PSME_00026670, PSME_00026798, PSME_00026915, PSME_00026916, PSME_00026955, PSME_00027035, PSME_00027107, PSME_00027212,
PSME_00027219, PSME_00027273, PSME_00027302, PSME_00027309, PSME_00027337, PSME_00027457, PSME_00027461, PSME_00027471, PSME_00027481, PSME_00027524, PSME_00027535, PSME_00027584, PSME_00027603, PSME_00027610, PSME_00027638, PSME_00027711, PSME_00027720, PSME_00027723, PSME_00027725, PSME_00027813, PSME_00027845, PSME_00027848, PSME_00027860, PSME_00027908, PSME_00027916,
PSME_00027957, PSME_00027970, PSME_00027972, PSME_00027973, PSME_00028014, PSME_00028026, PSME_00028045, PSME_00028054, PSME_00028078, PSME_00028178, PSME_00028199, PSME_00028204, PSME_00028232, PSME_00028274, PSME_00028304, PSME_00028316, PSME_00028319, PSME_00028337, PSME_00028387, PSME_00028388, PSME_00028394, PSME_00028417, PSME_00028450, PSME_00028478, PSME_00028582,
PSME_00028585, PSME_00028724, PSME_00028772, PSME_00028777, PSME_00028779, PSME_00028789, PSME_00028790, PSME_00028805, PSME_00028832, PSME_00028904, PSME_00028934, PSME_00028952, PSME_00028955, PSME_00029005, PSME_00029020, PSME_00029030, PSME_00029033, PSME_00029071, PSME_00029080, PSME_00029103, PSME_00029104, PSME_00029122, PSME_00029197, PSME_00029210, PSME_00029273,
PSME_00029305, PSME_00029306, PSME_00029318, PSME_00029487, PSME_00029490, PSME_00029539, PSME_00029579, PSME_00029614, PSME_00029640, PSME_00029655, PSME_00029661, PSME_00029671, PSME_00029672, PSME_00029677, PSME_00029683, PSME_00029694, PSME_00029725, PSME_00029759, PSME_00029778, PSME_00029800, PSME_00029905, PSME_00029918, PSME_00029920, PSME_00029980, PSME_00030002,
PSME_00030006, PSME_00030018, PSME_00030097, PSME_00030182, PSME_00030205, PSME_00030223, PSME_00030254, PSME_00030283, PSME_00030285, PSME_00030303, PSME_00030326, PSME_00030345, PSME_00030362, PSME_00030379, PSME_00030467, PSME_00030598, PSME_00030620, PSME_00030659, PSME_00030666, PSME_00030673, PSME_00030729, PSME_00030748, PSME_00030752, PSME_00030754, PSME_00030760,
PSME_00030777, PSME_00030801, PSME_00030821, PSME_00030826, PSME_00030827, PSME_00030843, PSME_00030925, PSME_00030941, PSME_00030960, PSME_00030975, PSME_00031024, PSME_00031113, PSME_00031122, PSME_00031156, PSME_00031180, PSME_00031204, PSME_00031220, PSME_00031227, PSME_00031239, PSME_00031250, PSME_00031260, PSME_00031307, PSME_00031368, PSME_00031369, PSME_00031370,
PSME_00031388, PSME_00031391, PSME_00031534, PSME_00031602, PSME_00031607, PSME_00031632, PSME_00031680, PSME_00031691, PSME_00031692, PSME_00031701, PSME_00031742, PSME_00031759, PSME_00031778, PSME_00031784, PSME_00031893, PSME_00031895, PSME_00031902, PSME_00031942, PSME_00031968, PSME_00031975, PSME_00032155, PSME_00032170, PSME_00032180, PSME_00032204, PSME_00032250,
PSME_00032262, PSME_00032264, PSME_00032308, PSME_00032310, PSME_00032313, PSME_00032349, PSME_00032358, PSME_00032370, PSME_00032387, PSME_00032412, PSME_00032474, PSME_00032511, PSME_00032560, PSME_00032563, PSME_00032567, PSME_00032652, PSME_00032762, PSME_00032945, PSME_00032959, PSME_00032973, PSME_00032981, PSME_00033024, PSME_00033077, PSME_00033113, PSME_00033144,
PSME_00033178, PSME_00033205, PSME_00033210, PSME_00033231, PSME_00033258, PSME_00033267, PSME_00033283, PSME_00033324, PSME_00033362, PSME_00033421, PSME_00033436, PSME_00033462, PSME_00033498, PSME_00033556, PSME_00033669, PSME_00033712, PSME_00033736, PSME_00033791, PSME_00033895, PSME_00033896, PSME_00033902, PSME_00033938, PSME_00033977, PSME_00034008, PSME_00034076,
PSME_00034095, PSME_00034102, PSME_00034115, PSME_00034128, PSME_00034171, PSME_00034244, PSME_00034257, PSME_00034267, PSME_00034284, PSME_00034298, PSME_00034349, PSME_00034377, PSME_00034390, PSME_00034462, PSME_00034504, PSME_00034540, PSME_00034615, PSME_00034640, PSME_00034655, PSME_00034680, PSME_00034720, PSME_00034749, PSME_00034776, PSME_00034798, PSME_00034799,
PSME_00034889, PSME_00034895, PSME_00034942, PSME_00034995, PSME_00035208, PSME_00035219, PSME_00035234, PSME_00035263, PSME_00035305, PSME_00035308, PSME_00035381, PSME_00035385, PSME_00035390, PSME_00035430, PSME_00035482, PSME_00035483, PSME_00035520, PSME_00035530, PSME_00035623, PSME_00035705, PSME_00035732, PSME_00035754, PSME_00035807, PSME_00035927, PSME_00035957,
PSME_00035962, PSME_00036012, PSME_00036026, PSME_00036040, PSME_00036096, PSME_00036161, PSME_00036165, PSME_00036185, PSME_00036207, PSME_00036259, PSME_00036318, PSME_00036326, PSME_00036381, PSME_00036411, PSME_00036421, PSME_00036445, PSME_00036449, PSME_00036455, PSME_00036522, PSME_00036536, PSME_00036537, PSME_00036609, PSME_00036672, PSME_00036694, PSME_00036698,
PSME_00036714, PSME_00036749, PSME_00036801, PSME_00036824, PSME_00036857, PSME_00036930, PSME_00036941, PSME_00036945, PSME_00036971, PSME_00037009, PSME_00037040, PSME_00037086, PSME_00037153, PSME_00037161, PSME_00037210, PSME_00037222, PSME_00037223, PSME_00037364, PSME_00037407, PSME_00037418, PSME_00037474, PSME_00037480, PSME_00037534, PSME_00037575, PSME_00037607,
PSME_00037608, PSME_00037630, PSME_00037711, PSME_00037716, PSME_00037745, PSME_00037780, PSME_00037825, PSME_00037851, PSME_00037867, PSME_00037868, PSME_00037887, PSME_00037910, PSME_00037936, PSME_00038080, PSME_00038105, PSME_00038110, PSME_00038172, PSME_00038189, PSME_00038216, PSME_00038248, PSME_00038270, PSME_00038271, PSME_00038374, PSME_00038416, PSME_00038441,
PSME_00038445, PSME_00038454, PSME_00038538, PSME_00038540, PSME_00038559, PSME_00038598, PSME_00038622, PSME_00038632, PSME_00038658, PSME_00038695, PSME_00038702, PSME_00038747, PSME_00038779, PSME_00038866, PSME_00038896, PSME_00038929, PSME_00038930, PSME_00038947, PSME_00038973, PSME_00038976, PSME_00039008, PSME_00039011, PSME_00039021, PSME_00039031, PSME_00039070,
PSME_00039076, PSME_00039150, PSME_00039180, PSME_00039263, PSME_00039284, PSME_00039292, PSME_00039340, PSME_00039470, PSME_00039480, PSME_00039540, PSME_00039574, PSME_00039590, PSME_00039620, PSME_00039626, PSME_00039638, PSME_00039654, PSME_00039717, PSME_00039734, PSME_00039746, PSME_00039807, PSME_00039826, PSME_00039842, PSME_00039845, PSME_00039877, PSME_00039914,
PSME_00039954, PSME_00039964, PSME_00040000, PSME_00040009, PSME_00040014, PSME_00040015, PSME_00040032, PSME_00040155, PSME_00040220, PSME_00040221, PSME_00040273, PSME_00040289, PSME_00040293, PSME_00040337, PSME_00040351, PSME_00040352, PSME_00040412, PSME_00040414, PSME_00040434, PSME_00040450, PSME_00040464, PSME_00040501, PSME_00040526, PSME_00040540, PSME_00040562,
PSME_00040606, PSME_00040632, PSME_00040648, PSME_00040708, PSME_00040726, PSME_00040774, PSME_00040845, PSME_00040854, PSME_00040895, PSME_00040905, PSME_00040917, PSME_00040949, PSME_00040950, PSME_00041029, PSME_00041043, PSME_00041071, PSME_00041120, PSME_00041130, PSME_00041145, PSME_00041192, PSME_00041209, PSME_00041222, PSME_00041233, PSME_00041235, PSME_00041270,
PSME_00041276, PSME_00041303, PSME_00041383, PSME_00041400, PSME_00041428, PSME_00041511, PSME_00041518, PSME_00041527, PSME_00041604, PSME_00041610, PSME_00041658, PSME_00041664, PSME_00041735, PSME_00041753, PSME_00041764, PSME_00041780, PSME_00041806, PSME_00041859, PSME_00041882, PSME_00041914, PSME_00041915, PSME_00042064, PSME_00042066, PSME_00042074, PSME_00042114,
PSME_00042150, PSME_00042177, PSME_00042191, PSME_00042228, PSME_00042263, PSME_00042277, PSME_00042297, PSME_00042301, PSME_00042401, PSME_00042404, PSME_00042438, PSME_00042448, PSME_00042449, PSME_00042489, PSME_00042502, PSME_00042509, PSME_00042538, PSME_00042550, PSME_00042559, PSME_00042572, PSME_00042588, PSME_00042637, PSME_00042655, PSME_00042677, PSME_00042686,
PSME_00042733, PSME_00042754, PSME_00042768, PSME_00042826, PSME_00042838, PSME_00042894, PSME_00042965, PSME_00043012, PSME_00043042, PSME_00043087, PSME_00043107, PSME_00043131, PSME_00043178, PSME_00043197, PSME_00043293, PSME_00043314, PSME_00043352, PSME_00043359, PSME_00043367, PSME_00043391, PSME_00043415, PSME_00043433, PSME_00043441, PSME_00043459, PSME_00043470,
PSME_00043484, PSME_00043514, PSME_00043544, PSME_00043585, PSME_00043591, PSME_00043600, PSME_00043689, PSME_00043695, PSME_00043705, PSME_00043711, PSME_00043730, PSME_00043737, PSME_00043751, PSME_00043786, PSME_00043794, PSME_00043802, PSME_00043809, PSME_00043844, PSME_00043859, PSME_00043883, PSME_00043902, PSME_00043921, PSME_00043924, PSME_00043993, PSME_00044026,
PSME_00044076, PSME_00044101, PSME_00044134, PSME_00044143, PSME_00044247, PSME_00044290, PSME_00044314, PSME_00044330, PSME_00044346, PSME_00044362, PSME_00044363, PSME_00044401, PSME_00044444, PSME_00044502, PSME_00044529, PSME_00044625, PSME_00044640, PSME_00044667, PSME_00044675, PSME_00044739, PSME_00044775, PSME_00044790, PSME_00044850, PSME_00044881, PSME_00044901,
PSME_00044953, PSME_00044965, PSME_00045010, PSME_00045088, PSME_00045094, PSME_00045123, PSME_00045262, PSME_00045266, PSME_00045307, PSME_00045310, PSME_00045312, PSME_00045339, PSME_00045352, PSME_00045365, PSME_00045379, PSME_00045446, PSME_00045447, PSME_00045491, PSME_00045507, PSME_00045538, PSME_00045601, PSME_00045625, PSME_00045728, PSME_00045825, PSME_00045834,
PSME_00045862, PSME_00045868, PSME_00045893, PSME_00045925, PSME_00045926, PSME_00045930, PSME_00045934, PSME_00046042, PSME_00046047, PSME_00046074, PSME_00046103, PSME_00046110, PSME_00046125, PSME_00046135, PSME_00046144, PSME_00046238, PSME_00046296, PSME_00046404, PSME_00046422, PSME_00046428, PSME_00046433, PSME_00046553, PSME_00046561, PSME_00046626, PSME_00046649,
PSME_00046650, PSME_00046665, PSME_00046710, PSME_00046720, PSME_00046721, PSME_00046822, PSME_00046828, PSME_00046894, PSME_00046896, PSME_00046943, PSME_00047034, PSME_00047064, PSME_00047155, PSME_00047172, PSME_00047212, PSME_00047214, PSME_00047314, PSME_00047346, PSME_00047384, PSME_00047423, PSME_00047489, PSME_00047547, PSME_00047548, PSME_00047623, PSME_00047628,
PSME_00047637, PSME_00047659, PSME_00047689, PSME_00047690, PSME_00047746, PSME_00047760, PSME_00047861, PSME_00047932, PSME_00047961, PSME_00047966, PSME_00047977, PSME_00048032, PSME_00048061, PSME_00048062, PSME_00048078, PSME_00048084, PSME_00048098, PSME_00048116, PSME_00048130, PSME_00048154, PSME_00048193, PSME_00048228, PSME_00048237, PSME_00048302, PSME_00048345,
PSME_00048351, PSME_00048437, PSME_00048450, PSME_00048494, PSME_00048497, PSME_00048513, PSME_00048557, PSME_00048591, PSME_00048624, PSME_00048679, PSME_00048715, PSME_00048717, PSME_00048743, PSME_00048754, PSME_00048771, PSME_00048807, PSME_00048813, PSME_00048821, PSME_00048838, PSME_00048854, PSME_00048861, PSME_00048894, PSME_00048917, PSME_00048930, PSME_00048931,
PSME_00049000, PSME_00049001, PSME_00049017, PSME_00049065, PSME_00049118, PSME_00049130, PSME_00049143, PSME_00049240, PSME_00049262, PSME_00049269, PSME_00049284, PSME_00049343, PSME_00049364, PSME_00049409, PSME_00049438, PSME_00049449, PSME_00049489, PSME_00049547, PSME_00049559, PSME_00049563, PSME_00049636, PSME_00049684, PSME_00049723, PSME_00049859, PSME_00049933,
PSME_00049972, PSME_00050033, PSME_00050089, PSME_00050167, PSME_00050174, PSME_00050216, PSME_00050217, PSME_00050224, PSME_00050225, PSME_00050292, PSME_00050305, PSME_00050314, PSME_00050341, PSME_00050396, PSME_00050462, PSME_00050489, PSME_00050513, PSME_00050552, PSME_00050576, PSME_00050579, PSME_00050595, PSME_00050636, PSME_00050684, PSME_00050792, PSME_00050815,
PSME_00050817, PSME_00050892, PSME_00050896, PSME_00050912, PSME_00050926, PSME_00050972, PSME_00051005, PSME_00051036, PSME_00051051, PSME_00051054, PSME_00051064, PSME_00051180, PSME_00051191, PSME_00051192, PSME_00051208, PSME_00051249, PSME_00051287, PSME_00051323, PSME_00051408, PSME_00051429, PSME_00051492, PSME_00051535, PSME_00051667, PSME_00051682, PSME_00051686,
PSME_00051752, PSME_00051768, PSME_00051794, PSME_00051832, PSME_00051838, PSME_00051880, PSME_00051911, PSME_00051937, PSME_00051964, PSME_00051966, PSME_00051989, PSME_00051991, PSME_00052074, PSME_00052135, PSME_00052146, PSME_00052165, PSME_00052214, PSME_00052221, PSME_00052246, PSME_00052276, PSME_00052290, PSME_00052313, PSME_00052314, PSME_00052334, PSME_00052368,
PSME_00052380, PSME_00052404, PSME_00052451, PSME_00052461, PSME_00052505, PSME_00052509, PSME_00052663, PSME_00052690, PSME_00052751, PSME_00052766, PSME_00052777, PSME_00052822, PSME_00052834, PSME_00052880, PSME_00052917, PSME_00052922, PSME_00052927, PSME_00052931, PSME_00052953, PSME_00052976, PSME_00053015, PSME_00053056, PSME_00053094, PSME_00053154, PSME_00053168,
PSME_00053186, PSME_00053199, PSME_00053258, PSME_00053311, PSME_00053377, PSME_00053485, PSME_00053496, PSME_00053539, PSME_00053657, PSME_00053732, PSME_00053816, PSME_00053825, PSME_00053927, PSME_00053963, PSME_00053977, PSME_00053996, PSME_00053998, PSME_00054003, PSME_00054021, PSME_00054149, PSME_00054155, PSME_00054187, PSME_00054209, PSME_00054282, PSME_00054292,
PSME_00054295, PSME_00054302, PSME_00054306, PSME_00054395, PSME_00054411, PSME_00054414, PSME_00054450, PSME_00054460, PSME_00054479, PSME_00054496, PSME_00054499, PSME_00054528, PSME_00054578, PSME_00054579, PSME_00054598, PSME_00054618, PSME_00054656, PSME_00054713, PSME_00054716, PSME_00054755, PSME_00054756, PSME_00054762, PSME_00054770, PSME_00054781, PSME_00054821,
PSME_00054890, PSME_00054916, PSME_00054936, PSME_00054946, PSME_00054948, PSME_00054964, PSME_00054982, PSME_00055015, PSME_00055116, PSME_00055121, PSME_00055136, PSME_00055212, PSME_00055229, PSME_00055258, PSME_00055272, PSME_00055278, PSME_00055304, PSME_00055307, PSME_00055318, PSME_00055334, PSME_00055337, PSME_00055390, PSME_00055425, PSME_00055491, PSME_00055524,
PSME_00055531, PSME_00055550, PSME_00055568, PSME_00055569, PSME_00055586, PSME_00055590, PSME_00055638, PSME_00055665, PSME_00055671, PSME_00055716, PSME_00055747, PSME_00055757, PSME_00055762, PSME_00055869, PSME_00055874, PSME_00055911, PSME_00055937, PSME_00056009, PSME_00056048, PSME_00056080, PSME_00056196, PSME_00056239, PSME_00056256, PSME_00056272, PSME_00056288,
PSME_00056289, PSME_00056342, PSME_00056344, PSME_00056415, PSME_00056416, PSME_00056544, PSME_00056574, PSME_00056615, PSME_00056682, PSME_00056736, PSME_00056742, PSME_00056748, PSME_00056756, PSME_00056827, PSME_00056857, PSME_00056863, PSME_00056885, PSME_00056890, PSME_00056928, PSME_00056932, PSME_00056973, PSME_00056999, PSME_00057028, PSME_00057126, PSME_00057138,
PSME_00057142, PSME_00057160, PSME_00057189, PSME_00057240
